Pathway: Acarbose and validamycin biosynthesis - Natronoglycomyces albus
KEGG pathway nav00525
Organism: Natronoglycomyces albus (Prokaryotes > Bacteria > Actinomycetota > Natronoglycomyces)
Projected from a reference pathway through KEGG orthologs, so not all of it need apply to this organism.
Class: Metabolism > Biosynthesis of other secondary metabolites

Reactions:
Acarbose => Acarbose 7IV-phosphate. ATP + Acarbose <=> ADP + Acarbose 7IV-phosphate (R11184, EC 2.7.1.187). Catalysed by acarbose 7IV-phosphotransferase: JQS30_11260.
dTDP-glucose => dTDP-4-oxo-6-deoxy-D-glucose. dTDP-glucose <=> dTDP-4-oxo-6-deoxy-D-glucose + H2O (R06513, EC 4.2.1.46). Catalysed by dTDP-glucose 4,6-dehydratase: JQS30_14845.
